MapMan bin: Phytohormone action > auxin > perception and signal transduction
Species: Beta vulgaris subsp. vulgaris
Database: MapMan bin assignment (MapMan store resource 534)
Identifier: 11.2.2
Parent bin: Phytohormone action > auxin
Child terms with annotated genes: Phytohormone action > auxin > perception and signal transduction > substrate adaptor of regulatory SCF ubiquitin ligase (TIR1/AFB) (4); Phytohormone action > auxin > perception and signal transduction > transcriptional repressor (IAA/AUX) (18); Phytohormone action > auxin > perception and signal transduction > transcriptional co-repressor (TPL/TPR) (3); Phytohormone action > auxin > perception and signal transduction > signal mediator (ARF7/ARF19) (2)

Phytohormone action > auxin > perception and signal transduction > substrate adaptor of regulatory SCF ubiquitin ligase (TIR1/AFB) (4):
bv1_008060_qxty, bv4_082790_aeju, bv6_152100_pkfh, bv8_181550_syhe

Phytohormone action > auxin > perception and signal transduction > transcriptional repressor (IAA/AUX) (18):
- bv3_070500_qmdq
- bv4_082260_dzqn
- bv4_082270_xkxh
- bv5_104590_hikg
- bv5_120300_dgcq
- bv5_120320_miwd
- bv6_152930_rens
- bv7_166630_ngxp
- bv8_193910_iozs
- bv8_196860_akgk
- bv8_198610_rfoi
- bv9_220380_qgeu
- bv9_220390_mmps
- bv9_221270_ojdd
- bv9_224630_yqiq
- bv_001550_hzdz
- bv_012830_usrc
- bv_023030_kfcj

Phytohormone action > auxin > perception and signal transduction > transcriptional co-repressor (TPL/TPR) (3):
- bv9_219140_wzcw
- bv4_076250_qyyp
- bv8_193940_gpdq

Phytohormone action > auxin > perception and signal transduction > signal mediator (ARF7/ARF19) (2):
- bv2_035870_qfwi
- bv8_190650_zzhs
